Pyridoxal 5'-phosphate biosynthesis in Halogeometricum limi

Class: Cofactor biosynthesis. Proteins placed by automatic annotation (unreviewed entries).

Member: pyridoxal 5'-phosphate synthase (glutamine hydrolyzing) (EC 4.3.3.6). Genes: pdxS (SAMN04488124_2107, A0A1I6HDL6)
  aldehydo-D-ribose 5-phosphate + D-glyceraldehyde 3-phosphate + L-glutamine = pyridoxal 5'-phosphate + L-glutamate + phosphate + 3 H2O + H(+) [RHEA:31507]
Member: pyridoxal 5'-phosphate synthase (glutamine hydrolyzing) (EC 4.3.3.6); glutaminase (EC 3.5.1.2). Genes: pdxT (SAMN04488124_0579, A0A1I6FZ31)
  aldehydo-D-ribose 5-phosphate + D-glyceraldehyde 3-phosphate + L-glutamine = pyridoxal 5'-phosphate + L-glutamate + phosphate + 3 H2O + H(+) [RHEA:31507]
  L-glutamine + H2O = L-glutamate + NH4(+) [RHEA:15889]
